Glycerophospholipid metabolism in unclassified Clostridiales 1 (metagenomic species pangenome msp_1082)
Subsystem of Gut microbiome atlas model msp_1082, a genome-scale metabolic model of unclassified Clostridiales 1 (metagenomic species pangenome msp_1082). It holds 9 reactions.
The model file names no subsystems; reactions are grouped by the subsystem or pathway that their identifiers have in BiGG, VMH, KEGG or MetaCyc, so a group may be only a fragment of its pathway.

- H2O + Glycerophosphocholine -> Glycerol-3-phosphate + Choline in the cytosol. sn-Glycero-3-phosphocholine glycerophosphohydrolase (EC 3.1.4.2, 3.1.4.46), no gene assigned.
- FAD + Glycerol-3-phosphate <-> Glycerone-phosphate + FADH2 in the cytosol. sn-Glycerol-3-phosphate:(acceptor) 2-oxidoreductase (EC 1.1.99.5), no gene assigned.
- NADH + H+ + Glycerone-phosphate -> NAD + Glycerol-3-phosphate in the cytosol. sn-Glycerol-3-phosphate:NAD+ 2-oxidoreductase (EC 1.1.1.8, 1.1.1.94, 1.1.1.261), no gene assigned.
- Glycerol-3-phosphate + CDP-diacylglycerol -> CMP + Phosphatidylglycerophosphate in the cytosol. CDPdiacylglycerol:sn-glycerol-3-phosphate 3-phosphatidyltransferase (EC 2.7.8.5), no gene assigned.
- H2O + Phosphatidylglycerophosphate -> Phosphate + H+ + Phosphatidylglycerol in the cytosol. Phosphatidylglycerophosphate phosphohydrolase (EC 3.1.3.27), no gene assigned.
- CDP-diacylglycerol + Phosphatidylglycerol -> CMP + Cardiolipin in the cytosol. rxn06081 (EC 2.7.8.-), no gene assigned.
- 2 Phosphatidylglycerol <-> Glycerol + Cardiolipin in the cytosol. cardiolipin synthase (EC 2.7.8.-), no gene assigned.
- H2O + Glycerophosphoethanolamine -> Glycerol-3-phosphate + Aminoethanol in the cytosol. sn-Glycero-3-phosphoethanolamine glycerophosphohydrolase (EC 3.1.4.2, 3.1.4.46), no gene assigned.
- CTP + 1,2-diacyl-sn-glycerol 3-phosphate <-> PPi + CDP-diacylglycerol in the cytosol. CTP:phosphatidate cytidyltransferase (EC 2.7.7.41), no gene assigned.